Pathway: Fatty acid biosynthesis - Staphylococcus pseudintermedius HKU10-03
KEGG pathway ssd00061
Organism: Staphylococcus pseudintermedius HKU10-03 (Prokaryotes > Bacteria > Bacilli > Staphylococcus)
The steps and any description are KEGG's general ones. This genome's genes are matched to them by orthology.
Class: Metabolism > Lipid metabolism

Fatty acid biosynthesis, elongation (module M00083, complete in this genome)
Step 1: Acetyl-[acyl-carrier protein] + Malonyl-[acyl-carrier protein] => Acetoacetyl-[acp]. Acetyl-[acyl-carrier protein] + Malonyl-[acyl-carrier protein] <=> Acetoacetyl-[acp] + CO2 + Acyl-carrier protein (R04355, EC 2.3.1.179). Catalysed by 3-oxoacyl-[acyl-carrier-protein] synthase II: SPSINT_0666.
Step 2: Acetoacetyl-[acp] <=> (3R)-3-Hydroxybutanoyl-[acyl-carrier protein]. (3R)-3-Hydroxybutanoyl-[acyl-carrier protein] + NADP+ <=> Acetoacetyl-[acp] + NADPH + H+ (R04533, EC 1.1.1.100). Catalysed by 3-oxoacyl-[acyl-carrier protein] reductase: SPSINT_0940, SPSINT_1010.
Step 3: (3R)-3-Hydroxybutanoyl-[acyl-carrier protein] <=> But-2-enoyl-[acyl-carrier protein]. (3R)-3-Hydroxybutanoyl-[acyl-carrier protein] <=> But-2-enoyl-[acyl-carrier protein] + H2O (R04428, EC 4.2.1.59). Catalysed by 3-hydroxyacyl-[acyl-carrier-protein] dehydratase: SPSINT_1760.
Step 4: But-2-enoyl-[acyl-carrier protein] <=> Butyryl-[acp]. Butyryl-[acp] + NAD+ <=> But-2-enoyl-[acyl-carrier protein] + NADH + H+ (R04429, EC 1.3.1.9). Catalysed by enoyl-[acyl-carrier protein] reductase I: SPSINT_0691. Alternatively: Butyryl-[acp] + NADP+ <=> But-2-enoyl-[acyl-carrier protein] + NADPH + H+ (R04430, EC 1.3.1.10). Catalysed by enoyl-[acyl-carrier protein] reductase I: SPSINT_0691.
Step 5: Butyryl-[acp] + Malonyl-[acyl-carrier protein] => 3-Oxohexanoyl-[acp]. Butyryl-[acp] + Malonyl-[acyl-carrier protein] <=> 3-Oxohexanoyl-[acp] + CO2 + Acyl-carrier protein (R04952, EC 2.3.1.179). Catalysed by 3-oxoacyl-[acyl-carrier-protein] synthase II: SPSINT_0666.
Step 6: 3-Oxohexanoyl-[acp] <=> (3R)-3-Hydroxyhexanoyl-[acyl-carrier protein]. (3R)-3-Hydroxyhexanoyl-[acyl-carrier protein] + NADP+ <=> 3-Oxohexanoyl-[acp] + NADPH + H+ (R04953, EC 1.1.1.100). Catalysed by 3-oxoacyl-[acyl-carrier protein] reductase: SPSINT_0940, SPSINT_1010.
Step 7: (3R)-3-Hydroxyhexanoyl-[acyl-carrier protein] <=> trans-Hex-2-enoyl-[acp]. (3R)-3-Hydroxyhexanoyl-[acyl-carrier protein] <=> trans-Hex-2-enoyl-[acp] + H2O (R04954, EC 4.2.1.59). Catalysed by 3-hydroxyacyl-[acyl-carrier-protein] dehydratase: SPSINT_1760.
Step 8: trans-Hex-2-enoyl-[acp] <=> Hexanoyl-[acp]. Hexanoyl-[acp] + NAD+ <=> trans-Hex-2-enoyl-[acp] + NADH + H+ (R04955, EC 1.3.1.9). Catalysed by enoyl-[acyl-carrier protein] reductase I: SPSINT_0691. Alternatively: Hexanoyl-[acp] + NADP+ <=> trans-Hex-2-enoyl-[acp] + NADPH + H+ (R04956, EC 1.3.1.10). Catalysed by enoyl-[acyl-carrier protein] reductase I: SPSINT_0691.
Step 9: Hexanoyl-[acp] + Malonyl-[acyl-carrier protein] => 3-Oxooctanoyl-[acp]. Hexanoyl-[acp] + Malonyl-[acyl-carrier protein] <=> 3-Oxooctanoyl-[acp] + CO2 + Acyl-carrier protein (R04957, EC 2.3.1.179). Catalysed by 3-oxoacyl-[acyl-carrier-protein] synthase II: SPSINT_0666.
Step 10: 3-Oxooctanoyl-[acp] <=> (3R)-3-Hydroxyoctanoyl-[acyl-carrier protein]. (3R)-3-Hydroxyoctanoyl-[acyl-carrier protein] + NADP+ <=> 3-Oxooctanoyl-[acp] + NADPH + H+ (R04536, EC 1.1.1.100). Catalysed by 3-oxoacyl-[acyl-carrier protein] reductase: SPSINT_0940, SPSINT_1010.
Step 11: (3R)-3-Hydroxyoctanoyl-[acyl-carrier protein] <=> trans-Oct-2-enoyl-[acp]. (3R)-3-Hydroxyoctanoyl-[acyl-carrier protein] <=> trans-Oct-2-enoyl-[acp] + H2O (R04537, EC 4.2.1.59). Catalysed by 3-hydroxyacyl-[acyl-carrier-protein] dehydratase: SPSINT_1760.
Step 12: trans-Oct-2-enoyl-[acp] <=> Octanoyl-[acp]. Octanoyl-[acp] + NAD+ <=> trans-Oct-2-enoyl-[acp] + NADH + H+ (R04958, EC 1.3.1.9). Catalysed by enoyl-[acyl-carrier protein] reductase I: SPSINT_0691. Alternatively: Octanoyl-[acp] + NADP+ <=> trans-Oct-2-enoyl-[acp] + NADPH + H+ (R04959, EC 1.3.1.10). Catalysed by enoyl-[acyl-carrier protein] reductase I: SPSINT_0691.
Step 13: Octanoyl-[acp] + Malonyl-[acyl-carrier protein] => 3-Oxodecanoyl-[acp]. Octanoyl-[acp] + Malonyl-[acyl-carrier protein] <=> 3-Oxodecanoyl-[acp] + CO2 + Acyl-carrier protein (R04960, EC 2.3.1.179). Catalysed by 3-oxoacyl-[acyl-carrier-protein] synthase II: SPSINT_0666.
Step 14: 3-Oxodecanoyl-[acp] <=> (3R)-3-Hydroxydecanoyl-[acyl-carrier protein]. (3R)-3-Hydroxydecanoyl-[acyl-carrier protein] + NADP+ <=> 3-Oxodecanoyl-[acp] + NADPH (R04534, EC 1.1.1.100). Catalysed by 3-oxoacyl-[acyl-carrier protein] reductase: SPSINT_0940, SPSINT_1010.
Step 15: (3R)-3-Hydroxydecanoyl-[acyl-carrier protein] <=> trans-Dec-2-enoyl-[acp]. (3R)-3-Hydroxydecanoyl-[acyl-carrier protein] <=> trans-Dec-2-enoyl-[acp] + H2O (R04535, EC 4.2.1.59). Catalysed by 3-hydroxyacyl-[acyl-carrier-protein] dehydratase: SPSINT_1760.
Step 16: trans-Dec-2-enoyl-[acp] <=> Decanoyl-[acp]. Decanoyl-[acp] + NAD+ <=> trans-Dec-2-enoyl-[acp] + NADH + H+ (R04961, EC 1.3.1.9). Catalysed by enoyl-[acyl-carrier protein] reductase I: SPSINT_0691. Alternatively: Decanoyl-[acp] + NADP+ <=> trans-Dec-2-enoyl-[acp] + NADPH + H+ (R04962, EC 1.3.1.10). Catalysed by enoyl-[acyl-carrier protein] reductase I: SPSINT_0691.
Step 17: Decanoyl-[acp] + Malonyl-[acyl-carrier protein] => 3-Oxododecanoyl-[acp]. Decanoyl-[acp] + Malonyl-[acyl-carrier protein] <=> 3-Oxododecanoyl-[acp] + CO2 + Acyl-carrier protein (R04963, EC 2.3.1.179). Catalysed by 3-oxoacyl-[acyl-carrier-protein] synthase II: SPSINT_0666.
Step 18: 3-Oxododecanoyl-[acp] <=> (3R)-3-Hydroxydodecanoyl-[acyl-carrier protein]. (3R)-3-Hydroxydodecanoyl-[acyl-carrier protein] + NADP+ <=> 3-Oxododecanoyl-[acp] + NADPH + H+ (R04964, EC 1.1.1.100). Catalysed by 3-oxoacyl-[acyl-carrier protein] reductase: SPSINT_0940, SPSINT_1010.
Step 19: (3R)-3-Hydroxydodecanoyl-[acyl-carrier protein] <=> trans-Dodec-2-enoyl-[acp]. (3R)-3-Hydroxydodecanoyl-[acyl-carrier protein] <=> trans-Dodec-2-enoyl-[acp] + H2O (R04965, EC 4.2.1.59). Catalysed by 3-hydroxyacyl-[acyl-carrier-protein] dehydratase: SPSINT_1760.
Step 20: trans-Dodec-2-enoyl-[acp] <=> Dodecanoyl-[acyl-carrier protein]. Dodecanoyl-[acyl-carrier protein] + NAD+ <=> trans-Dodec-2-enoyl-[acp] + NADH + H+ (R04724, EC 1.3.1.9). Catalysed by enoyl-[acyl-carrier protein] reductase I: SPSINT_0691. Alternatively: Dodecanoyl-[acyl-carrier protein] + NADP+ <=> trans-Dodec-2-enoyl-[acp] + NADPH + H+ (R04725, EC 1.3.1.10). Catalysed by enoyl-[acyl-carrier protein] reductase I: SPSINT_0691.
Step 21: Dodecanoyl-[acyl-carrier protein] + Malonyl-[acyl-carrier protein] => 3-Oxotetradecanoyl-[acp]. Dodecanoyl-[acyl-carrier protein] + Malonyl-[acyl-carrier protein] <=> 3-Oxotetradecanoyl-[acp] + CO2 + Acyl-carrier protein (R04726, EC 2.3.1.179). Catalysed by 3-oxoacyl-[acyl-carrier-protein] synthase II: SPSINT_0666.
Step 22: 3-Oxotetradecanoyl-[acp] <=> (3R)-3-Hydroxytetradecanoyl-[acyl-carrier protein]. (3R)-3-Hydroxytetradecanoyl-[acyl-carrier protein] + NADP+ <=> 3-Oxotetradecanoyl-[acp] + NADPH + H+ (R04566, EC 1.1.1.100). Catalysed by 3-oxoacyl-[acyl-carrier protein] reductase: SPSINT_0940, SPSINT_1010.
Step 23: (3R)-3-Hydroxytetradecanoyl-[acyl-carrier protein] <=> trans-Tetradec-2-enoyl-[acp]. (3R)-3-Hydroxytetradecanoyl-[acyl-carrier protein] <=> trans-Tetradec-2-enoyl-[acp] + H2O (R04568, EC 4.2.1.59). Catalysed by 3-hydroxyacyl-[acyl-carrier-protein] dehydratase: SPSINT_1760.
Step 24: trans-Tetradec-2-enoyl-[acp] <=> Tetradecanoyl-[acp]. Tetradecanoyl-[acp] + NAD+ <=> trans-Tetradec-2-enoyl-[acp] + NADH + H+ (R04966, EC 1.3.1.9). Catalysed by enoyl-[acyl-carrier protein] reductase I: SPSINT_0691. Alternatively: Tetradecanoyl-[acp] + NADP+ <=> trans-Tetradec-2-enoyl-[acp] + NADPH + H+ (R04967, EC 1.3.1.10). Catalysed by enoyl-[acyl-carrier protein] reductase I: SPSINT_0691.
Step 25: Tetradecanoyl-[acp] + Malonyl-[acyl-carrier protein] => 3-Oxohexadecanoyl-[acp]. Tetradecanoyl-[acp] + Malonyl-[acyl-carrier protein] <=> 3-Oxohexadecanoyl-[acp] + CO2 + Acyl-carrier protein (R04968, EC 2.3.1.179). Catalysed by 3-oxoacyl-[acyl-carrier-protein] synthase II: SPSINT_0666.
Step 26: 3-Oxohexadecanoyl-[acp] <=> (3R)-3-Hydroxypalmitoyl-[acyl-carrier protein]. (3R)-3-Hydroxypalmitoyl-[acyl-carrier protein] + NADP+ <=> 3-Oxohexadecanoyl-[acp] + NADPH + H+ (R04543, EC 1.1.1.100). Catalysed by 3-oxoacyl-[acyl-carrier protein] reductase: SPSINT_0940, SPSINT_1010.
Step 27: (3R)-3-Hydroxypalmitoyl-[acyl-carrier protein] <=> trans-Hexadec-2-enoyl-[acp]. (3R)-3-Hydroxypalmitoyl-[acyl-carrier protein] <=> trans-Hexadec-2-enoyl-[acp] + H2O (R04544, EC 4.2.1.59). Catalysed by 3-hydroxyacyl-[acyl-carrier-protein] dehydratase: SPSINT_1760.
Step 28: trans-Hexadec-2-enoyl-[acp] <=> Hexadecanoyl-[acp]. Hexadecanoyl-[acp] + NAD+ <=> trans-Hexadec-2-enoyl-[acp] + NADH + H+ (R04969, EC 1.3.1.9). Catalysed by enoyl-[acyl-carrier protein] reductase I: SPSINT_0691. Alternatively: Hexadecanoyl-[acp] + NADP+ <=> trans-Hexadec-2-enoyl-[acp] + NADPH + H+ (R04970, EC 1.3.1.10). Catalysed by enoyl-[acyl-carrier protein] reductase I: SPSINT_0691.

Fatty acid biosynthesis, initiation (module M00082, complete in this genome)
Step 1: Acetyl-CoA <=> Malonyl-CoA. ATP + Acetyl-CoA + HCO3- <=> ADP + Orthophosphate + Malonyl-CoA (R00742, EC 6.4.1.2). Catalysed by acetyl-CoA carboxylase, biotin carboxylase subunit: SPSINT_1223, SPSINT_1370; acetyl-CoA carboxylase carboxyl transferase subunit alpha: SPSINT_1456; acetyl-CoA carboxylase carboxyl transferase subunit beta: SPSINT_1457; acetyl-CoA carboxylase biotin carboxyl carrier protein: SPSINT_1224, SPSINT_1371.
Step 2: Malonyl-CoA => Malonyl-[acyl-carrier protein]. Malonyl-CoA + Acyl-carrier protein <=> CoA + Malonyl-[acyl-carrier protein] (R01626, EC 2.3.1.39). Catalysed by [acyl-carrier-protein] S-malonyltransferase: SPSINT_0939.
Step 3: From the substrate of step 1: Acetyl-CoA => Acetyl-[acyl-carrier protein]. Reaction R01624. No gene is listed for this step.
Step 4: Acetyl-[acyl-carrier protein] + Malonyl-[acyl-carrier protein] => Acetoacetyl-[acp]. Reaction R04355 (SPSINT_0666), as in step 1 of module M00083.
Alternative to steps 3-4: Acetyl-CoA + Malonyl-[acyl-carrier protein] => Acetoacetyl-[acp]. Acetyl-CoA + Malonyl-[acyl-carrier protein] <=> Acetoacetyl-[acp] + CoA + CO2 (R10707, EC 2.3.1.180). Catalysed by 3-oxoacyl-[acyl-carrier-protein] synthase III: SPSINT_0665.

Further reactions
Hexadecanoic acid => Palmitoyl-CoA. ATP + Hexadecanoic acid + CoA <=> AMP + Palmitoyl-CoA + Diphosphate (R01280, EC 6.2.1.3). Catalysed by long-chain-fatty-acid---CoA ligase: SPSINT_2291.
Acyl-[acyl-carrier protein] + Malonyl-[acyl-carrier protein] => 3-Oxoacyl-[acyl-carrier protein]. Acyl-[acyl-carrier protein] + Malonyl-[acyl-carrier protein] <=> 3-Oxoacyl-[acyl-carrier protein] + CO2 + Acyl-carrier protein (R02768, EC 2.3.1.179). Catalysed by 3-oxoacyl-[acyl-carrier-protein] synthase II: SPSINT_0666.
3-Oxoacyl-[acyl-carrier protein] <=> (3R)-3-Hydroxyacyl-[acyl-carrier protein]. (3R)-3-Hydroxyacyl-[acyl-carrier protein] + NADP+ <=> 3-Oxoacyl-[acyl-carrier protein] + NADPH + H+ (R02767, EC 1.1.1.100). Catalysed by 3-oxoacyl-[acyl-carrier protein] reductase: SPSINT_0940, SPSINT_1010.
(3R)-3-Hydroxyacyl-[acyl-carrier protein] <=> trans-2,3-Dehydroacyl-[acyl-carrier protein]. (3R)-3-Hydroxyacyl-[acyl-carrier protein] <=> trans-2,3-Dehydroacyl-[acyl-carrier protein] + H2O (R10208, EC 4.2.1.59). Catalysed by 3-hydroxyacyl-[acyl-carrier-protein] dehydratase: SPSINT_1760.
trans-2,3-Dehydroacyl-[acyl-carrier protein] <=> Acyl-[acyl-carrier protein]. Acyl-[acyl-carrier protein] + NAD+ <=> trans-2,3-Dehydroacyl-[acyl-carrier protein] + NADH + H+ (R01403, EC 1.3.1.9). Catalysed by enoyl-[acyl-carrier protein] reductase I: SPSINT_0691.
trans-2,3-Dehydroacyl-[acyl-carrier protein] <=> Acyl-[acyl-carrier protein]. Acyl-[acyl-carrier protein] + NADP+ <=> trans-2,3-Dehydroacyl-[acyl-carrier protein] + NADPH + H+ (R01404, EC 1.3.1.10). Catalysed by enoyl-[acyl-carrier protein] reductase I: SPSINT_0691.
Hexadecanoyl-[acp] + Malonyl-[acyl-carrier protein] => 3-Oxostearoyl-[acp]. Hexadecanoyl-[acp] + Malonyl-[acyl-carrier protein] <=> 3-Oxostearoyl-[acp] + Acyl-carrier protein + CO2 (R07762, EC 2.3.1.179). Catalysed by 3-oxoacyl-[acyl-carrier-protein] synthase II: SPSINT_0666.
3-Oxostearoyl-[acp] <=> (3R)-3-Hydroxyoctadecanoyl-[acyl-carrier protein]. 3-Oxostearoyl-[acp] + NADPH + H+ <=> (3R)-3-Hydroxyoctadecanoyl-[acyl-carrier protein] + NADP+ (R07763, EC 1.1.1.100). Catalysed by 3-oxoacyl-[acyl-carrier protein] reductase: SPSINT_0940, SPSINT_1010.
(3R)-3-Hydroxyoctadecanoyl-[acyl-carrier protein] <=> (2E)-Octadecenoyl-[acp]. (3R)-3-Hydroxyoctadecanoyl-[acyl-carrier protein] <=> (2E)-Octadecenoyl-[acp] + H2O (R07764, EC 2.3.1.-, 4.2.1.-). Catalysed by 3-hydroxyacyl-[acyl-carrier-protein] dehydratase: SPSINT_1760.
(2E)-Octadecenoyl-[acp] <=> Octadecanoyl-[acyl-carrier protein]. (2E)-Octadecenoyl-[acp] + NADH + H+ <=> Octadecanoyl-[acyl-carrier protein] + NAD+ (R07765, EC 1.3.1.9). Catalysed by enoyl-[acyl-carrier protein] reductase I: SPSINT_0691.
Long-chain fatty acid => Long-chain acyl-CoA. ATP + Long-chain fatty acid + CoA <=> AMP + Diphosphate + Long-chain acyl-CoA (R00390, EC 6.2.1.3). Catalysed by long-chain-fatty-acid---CoA ligase: SPSINT_2291.

Other genes on the map
SPSINT_0941: Acyl carrier protein / HmrB protein involved in methicillin resistance [K02078]

Modules complete in this genome
beta-Oxidation, acyl-CoA synthesis (M00086)
Fatty acid biosynthesis, initiation (M00082)
Fatty acid biosynthesis, elongation (M00083)
